Lipoate biosynthesis in Brevefilum fermentans

Genome GCF_900184705.1 (Chloroflexota); 2 of 3 orthologous groups present.

- LipA, Lipoate synthase (COG0320; EC 2.8.1.8): CFX1CAM_RS08200 (WP_087862556.1, 310 aa)
- LplA, Lipoate-protein ligase A (COG0095; EC 6.3.1.20): CFX1CAM_RS08210 (WP_087862558.1, 275 aa)
Not found in this genome: LipB (COG0321)
